DTTP biosynthesis in Pseudothermotoga hypogea DSM 11164 = NBRC 106472

Class: Pyrimidine metabolism. Proteins placed by automatic annotation (unreviewed entries).

Member: thymidylate synthase (FAD) (EC 2.1.1.148). Genes: thyX (AJ81_01380, A0A0X1KP42)
  dUMP + (6R)-5,10-methylene-5,6,7,8-tetrahydrofolate + NADPH + H(+) = dTMP + (6S)-5,6,7,8-tetrahydrofolate + NADP(+) [RHEA:29043]
